MapMan bin: RNA biosynthesis > organelle machinery > transcriptional regulation > basal transcription factor (Sigma)
Species: Fragaria vesca
Database: MapMan bin assignment (PLAZA 5.0)
Identifier: 15.6.2.1
Parent bin: RNA biosynthesis > organelle machinery > transcriptional regulation

Genes assigned to this bin (6):
FvH4_1g29160, FvH4_2g35110, FvH4_6g16180, FvH4_7g01630, FvH4_7g31060, FvH4_7g34280
